# Bacterial secretion system - Haloferax volcanii SVX82
KEGG pathway hln03070
Organism: Haloferax volcanii SVX82 (Prokaryotes > Archaea > Methanobacteriota > Haloferax)
Derived from the reference map by orthology, which does not show that the pathway is active here.
Class: Environmental Information Processing > Membrane transport

## Genes
secD (SVXHx_2644): Preprotein translocase subunit SecD [K03072]
secF (SVXHx_2645): Preprotein translocase subunit SecF [K03074]
secY (SVXHx_2058): Preprotein translocase subunit SecY [K03076]
secY (SVXHx_4221): Preprotein translocase subunit SecY [K03076]
ftsy (SVXHx_0115): Signal recognition particle GTPase [K03110]
ffh (SVXHx_0118): Signal recognition particle GTPase [K03106; EC 3.6.5.4]
tatA (SVXHx_0981): Sec-independent protein secretion pathway component [K03116]
tatA2 (SVXHx_1115): Sec-independent protein secretion pathway component [K03116]
tatC (SVXHx_0188): Sec-independent protein secretion pathway component TatC [K03118]
tatC2 (SVXHx_0189): Sec-independent protein secretion pathway component TatC [K03118]
